Molybdopterin biosynthesis in Vreelandella andesensis

Class: Cofactor biosynthesis. Proteins placed by automatic annotation (unreviewed entries).

Member: molybdopterin synthase (EC 2.8.1.12). Genes: moaE (ELY33_04145, A0A433KT44)
  2 [molybdopterin-synthase sulfur-carrier protein]-C-terminal-Gly-aminoethanethioate + cyclic pyranopterin phosphate + H2O = molybdopterin + 2 [molybdopterin-synthase sulfur-carrier protein]-C-terminal Gly-Gly + 2 H(+) [RHEA:26333]
Member: molybdopterin molybdotransferase (EC 2.10.1.1). Genes: ELY33_06885 (A0A3S0YJS6), ELY33_06820 (A0A3S1DQL2)
  adenylyl-molybdopterin + molybdate = Mo-molybdopterin + AMP + H(+) [RHEA:35047]
Member: GTP 3',8-cyclase (EC 4.1.99.22). Genes: moaA (ELY33_06890, A0A3S0W8T4)
  GTP + AH2 + S-adenosyl-L-methionine = (8S)-3',8-cyclo-7,8-dihydroguanosine 5'-triphosphate + 5'-deoxyadenosine + L-methionine + A + H(+) [RHEA:49576]
Member: cyclic pyranopterin monophosphate synthase (EC 4.6.1.17). Genes: moaC (ELY33_04150, A0A3S0YYQ9)
  (8S)-3',8-cyclo-7,8-dihydroguanosine 5'-triphosphate = cyclic pyranopterin phosphate + diphosphate [RHEA:49580]
Other members. Genes: moaB (ELY33_06825, A0A3S0WKX7)
